Organism: Stenotrophomonas humi. Proteins placed by automatic annotation (unreviewed entries).

Member: tRNA (guanine(46)-N(7))-methyltransferase (EC 2.1.1.33). Genes: trmB (ABB26_16760, A0A0R0BYM2)
  guanosine(46) in tRNA + S-adenosyl-L-methionine = N(7)-methylguanosine(46) in tRNA + S-adenosyl-L-homocysteine [RHEA:42708]

Pathway: N(7)-methylguanine-tRNA biosynthesis (trna modification) in Stenotrophomonas humi.
